Amino sugar and nucleotide sugar metabolism - Rhizobium oryzihabitans
KEGG pathway roy00520
Organism: Rhizobium oryzihabitans (Prokaryotes > Bacteria > Alphaproteobacteria > Rhizobium)
The steps and any description are KEGG's general ones. This genome's genes are matched to them by orthology.
Class: Metabolism > Carbohydrate metabolism

## UDP-MurNAc biosynthesis, Fru-6P => UDP-MurNAc (module M00995, complete in this genome)
1) D-Fructose 6-phosphate => D-Glucosamine 6-phosphate. L-Glutamine + D-Fructose 6-phosphate <=> L-Glutamate + D-Glucosamine 6-phosphate (R00768, EC 2.6.1.16). Catalysed by glutamine---fructose-6-phosphate transaminase (isomerizing): glmS (G3A56_01165).
2) D-Glucosamine 6-phosphate <=> alpha-D-Glucosamine 1-phosphate. alpha-D-Glucosamine 1-phosphate <=> D-Glucosamine 6-phosphate (R02060, EC 5.4.2.10). Catalysed by phosphoglucosamine mutase: G3A56_20485.
3) alpha-D-Glucosamine 1-phosphate => N-Acetyl-alpha-D-glucosamine 1-phosphate. Acetyl-CoA + alpha-D-Glucosamine 1-phosphate <=> CoA + N-Acetyl-alpha-D-glucosamine 1-phosphate (R05332, EC 2.3.1.157). Catalysed by bifunctional UDP-N-acetylglucosamine pyrophosphorylase / glucosamine-1-phosphate N-acetyltransferase: glmU (G3A56_01160).
4) N-Acetyl-alpha-D-glucosamine 1-phosphate => UDP-N-acetyl-alpha-D-glucosamine. UTP + N-Acetyl-alpha-D-glucosamine 1-phosphate <=> Diphosphate + UDP-N-acetyl-alpha-D-glucosamine (R00416, EC 2.7.7.23). Catalysed by bifunctional UDP-N-acetylglucosamine pyrophosphorylase / glucosamine-1-phosphate N-acetyltransferase: glmU.
5) UDP-N-acetyl-alpha-D-glucosamine => UDP-N-acetyl-3-(1-carboxyvinyl)-D-glucosamine. Phosphoenolpyruvate + UDP-N-acetyl-alpha-D-glucosamine <=> UDP-N-acetyl-3-(1-carboxyvinyl)-D-glucosamine + Orthophosphate (R00660, EC 2.5.1.7). Catalysed by UDP-N-acetylglucosamine 1-carboxyvinyltransferase: murA (G3A56_08380), murA (G3A56_27150).
6) UDP-N-acetyl-3-(1-carboxyvinyl)-D-glucosamine => UDP-N-acetylmuramate. UDP-N-acetylmuramate + NAD+ <=> UDP-N-acetyl-3-(1-carboxyvinyl)-D-glucosamine + NADH + H+ (R03191, EC 1.3.1.98). Catalysed by UDP-N-acetylmuramate dehydrogenase: murB (G3A56_15455). Alternatively: UDP-N-acetylmuramate + NADP+ <=> UDP-N-acetyl-3-(1-carboxyvinyl)-D-glucosamine + NADPH + H+ (R03192, EC 1.3.1.98). Catalysed by UDP-N-acetylmuramate dehydrogenase: murB.

## UDP-Glc biosynthesis, Glc => UDP-Glc (module M00549, complete in this genome)
1) alpha-D-Glucose => alpha-D-Glucose 6-phosphate. ATP + alpha-D-Glucose <=> ADP + alpha-D-Glucose 6-phosphate (R01786, EC 2.7.1.2). Catalysed by glucokinase: G3A56_10580.
2) alpha-D-Glucose 6-phosphate <=> D-Glucose 1-phosphate. D-Glucose 1-phosphate <=> alpha-D-Glucose 6-phosphate (R00959, EC 5.4.2.2). Catalysed by phosphoglucomutase: G3A56_22560.
3) D-Glucose 1-phosphate <=> UDP-glucose. UTP + D-Glucose 1-phosphate <=> Diphosphate + UDP-glucose (R00289, EC 2.7.7.9). Catalysed by UTP--glucose-1-phosphate uridylyltransferase: galU (G3A56_20850), G3A56_22440.

## UDP-Xyl/L-Ara biosynthesis, UDP-Glc => UDP-Xyl => UDP-L-Ala (module M00997, complete in this genome)
1) UDP-glucose => UDP-glucuronate. UDP-glucose + H2O + 2 NAD+ <=> UDP-glucuronate + 2 NADH + 2 H+ (R00286, EC 1.1.1.22). Catalysed by UDPglucose 6-dehydrogenase: G3A56_22915, G3A56_24830.
2) UDP-glucuronate => UDP-D-xylose. UDP-glucuronate <=> UDP-D-xylose + CO2 (R01384, EC 4.1.1.35). Catalysed by UDP-glucuronate decarboxylase: G3A56_18305.
3) UDP-D-xylose <=> UDP-L-arabinose. UDP-L-arabinose <=> UDP-D-xylose (R01473, EC 5.1.3.5). Catalysed by UDP-arabinose 4-epimerase: galE (G3A56_18300).

## GDP-Man biosynthesis, Fru-6P => GDP-Man (module M01000, complete in this genome)
1) D-Fructose 6-phosphate <=> D-Mannose 6-phosphate. D-Mannose 6-phosphate <=> D-Fructose 6-phosphate (R00772, EC 5.3.1.8). Catalysed by mannose-1-phosphate guanylyltransferase / mannose-6-phosphate isomerase: G3A56_18495, G3A56_24860; mannose-6-phosphate isomerase: G3A56_18280.
2) D-Mannose 6-phosphate <=> D-Mannose 1-phosphate (R01818, EC 5.4.2.8). Catalysed by phosphomannomutase: G3A56_14090.
3) D-Mannose 1-phosphate <=> GDP-mannose. GTP + D-Mannose 1-phosphate <=> Diphosphate + GDP-mannose (R00885, EC 2.7.7.13). Catalysed by mannose-1-phosphate guanylyltransferase / mannose-6-phosphate isomerase: G3A56_18495, G3A56_24860.

## UDP-Galf biosynthesis, UDP-Glc => UDP-Galf (module M01004, complete in this genome)
1) UDP-glucose <=> UDP-alpha-D-galactose (R00291, EC 5.1.3.2). Catalysed by UDP-glucose 4-epimerase: galE (G3A56_08425), galE (G3A56_22995).
2) UDP-alpha-D-galactose <=> UDP-alpha-D-galactofuranose (R00505, EC 5.4.99.9). Catalysed by UDP-galactopyranose mutase: glf (G3A56_23240).

## UDP-MurNAc biosynthesis, anhMurNAc => UDP-MurNAc (module M00996, partly present)
1) 1,6-Anhydro-N-acetyl-beta-muramate => N-Acetylmuramic acid 6-phosphate. ATP + 1,6-Anhydro-N-acetyl-beta-muramate + H2O <=> ADP + N-Acetylmuramic acid 6-phosphate (R12755, EC 2.7.1.170). Catalysed by anhydro-N-acetylmuramic acid kinase: G3A56_00925.
2) N-Acetylmuramic acid 6-phosphate => N-Acetylmuramate. Reaction R11785. No gene is listed for this step.
3) N-Acetylmuramate => N-Acetylmuramic acid alpha-1-phosphate. N-Acetylmuramate + ATP <=> N-Acetylmuramic acid alpha-1-phosphate + ADP (R11024, EC 2.7.1.221). Catalysed by N-acetylmuramate 1-kinase: tsaE (G3A56_11490).
4) N-Acetylmuramic acid alpha-1-phosphate => UDP-N-acetylmuramate. N-Acetylmuramic acid alpha-1-phosphate + UTP <=> UDP-N-acetylmuramate + Diphosphate (R11025, EC 2.7.7.99). Catalysed by N-acetyl-alpha-D-muramate 1-phosphate uridylyltransferase: G3A56_11495.

## Further reactions
  N-Acetyl-D-glucosamine => N-Acetyl-alpha-D-glucosamine 1-phosphate. N-Acetyl-D-glucosamine + ATP <=> N-Acetyl-alpha-D-glucosamine 1-phosphate + ADP (R08968, EC 2.7.1.162, 2.7.1.-). Catalysed by N-acetylmuramate 1-kinase: tsaE.
  D-Glucosamine => D-Glucosamine 6-phosphate. ATP + D-Glucosamine <=> ADP + D-Glucosamine 6-phosphate (R01961, EC 2.7.1.8). Catalysed by glucosamine kinase: G3A56_27155.
  Chitobiose => N-Acetyl-D-glucosamine. Chitobiose + H2O <=> 2 N-Acetyl-D-glucosamine (R00022, EC 3.2.1.52). Catalysed by beta-N-acetylhexosaminidase: nagZ (G3A56_02610); hexosaminidase: G3A56_12785.
  N-Acetylmuramic acid 6-phosphate <=> N-Acetyl-D-glucosamine 6-phosphate. (R)-Lactate + N-Acetyl-D-glucosamine 6-phosphate <=> N-Acetylmuramic acid 6-phosphate + H2O (R08555, EC 4.2.1.126). Catalysed by N-acetylmuramic acid 6-phosphate etherase: murQ (G3A56_27160).
  alpha-D-Glucose 6-phosphate <=> beta-D-Fructose 6-phosphate (R02740, EC 5.3.1.9). Catalysed by glucose-6-phosphate isomerase: pgi (G3A56_09450).
  alpha-D-Glucose 6-phosphate <=> D-Fructose 6-phosphate (R13199, EC 5.3.1.9). Catalysed by glucose-6-phosphate isomerase: pgi.
  D-Glucose 1-phosphate <=> ADP-glucose. ATP + D-Glucose 1-phosphate <=> Diphosphate + ADP-glucose (R00948, EC 2.7.7.27). Catalysed by glucose-1-phosphate adenylyltransferase: glgC (G3A56_22570).
  UDP-L-arabinose <=> UDP-L-arabinofuranose (R09009, EC 5.4.99.9). Catalysed by UDP-galactopyranose mutase: glf.
  D-Mannose => D-Mannose 6-phosphate. Protein N(pi)-phospho-L-histidine + D-Mannose <=> Protein histidine + D-Mannose 6-phosphate (R02630, EC 2.7.1.191). Catalysed by mannose PTS system EIIA component: G3A56_11465.
  GDP-mannose <=> GDP-L-galactose (R00889, EC 5.1.3.18). Catalysed by GDP-D-mannose 3', 5'-epimerase: G3A56_24825.
  GDP-mannose <=> GDP-L-gulose (R07672, EC 5.1.3.18). Catalysed by GDP-D-mannose 3', 5'-epimerase: G3A56_24825.
  D-Fructose => D-Fructose 6-phosphate. ATP + D-Fructose <=> ADP + D-Fructose 6-phosphate (R00760, EC 2.7.1.4). Catalysed by fructokinase: G3A56_09465.

## Compounds on the reference map, across all species
UDP-glucose; D-Glucose; UDP-N-acetyl-alpha-D-glucosamine; UDP-alpha-D-galactose; D-Fructose 6-phosphate; D-Fructose; GDP-mannose; D-Glucose 1-phosphate; CMP-N-acetylneuraminate; N-Acetyl-D-glucosamine; D-Mannose; UDP-glucuronate; D-Xylose; UDP-D-xylose; D-Glucuronate; UDP-N-acetyl-D-galactosamine; D-Arabinose; L-Arabinose; alpha-D-Glucose; N-Acetylneuraminate; D-Mannose 6-phosphate; GDP-L-fucose; D-Glucosamine; D-Galacturonate; D-Glucosamine 6-phosphate; N-Acetyl-D-glucosamine 6-phosphate; GDP-glucose; alpha-D-Galactose 1-phosphate; Chitin; ADP-glucose; CDP-glucose; UDP-D-galacturonate; D-Mannose 1-phosphate; N-Acetyl-D-mannosamine; alpha-D-Glucose 6-phosphate; Pectin; Chitosan; UDP-L-arabinose; GDP-D-mannuronate; alpha-D-Galactose; Ferricytochrome b5; Ferrocytochrome b5; L-Fucose; UDP-N-acetylmuramate; N-Acetyl-D-galactosamine; UDP-N-acetyl-D-mannosamine; CDP-4-dehydro-6-deoxy-D-glucose; GDP-4-dehydro-6-deoxy-D-mannose; UDP-apiose; Chitobiose; CDP-abequose; UDP-L-rhamnose; GDP-L-galactose; 1,4-beta-D-Xylan; Arabinan; N-Acetylmuramate; GDP-6-deoxy-D-talose; L-Fucose 1-phosphate; GDP-6-deoxy-D-mannose; N-Glycoloyl-neuraminate; CDP-3,6-dideoxy-D-glucose; CDP-3,6-dideoxy-D-mannose; CMP-N-glycoloylneuraminate; UDP-alpha-D-galactofuranose; beta-L-Arabinose 1-phosphate; 1-Phospho-alpha-D-galacturonate; UDP-4-dehydro-6-deoxy-D-glucose; N-Acetyl-D-mannosamine 6-phosphate; CDP-4-dehydro-3,6-dideoxy-D-glucose; N-Acetyl-alpha-D-glucosamine 1-phosphate; UDP-N-acetyl-2-amino-2-deoxy-D-glucuronate; UDP-2-acetamido-4-dehydro-2,6-dideoxyglucose; UDP-2-acetamido-4-amino-2,4,6-trideoxy-alpha-D-glucose; UDP-N-acetyl-3-(1-carboxyvinyl)-D-glucosamine; D-Glucuronate 1-phosphate; D-Glucosaminide; alpha-D-Glucosamine 1-phosphate; UDP-N-acetyl-D-mannosaminouronate; N-Acetylneuraminate 9-phosphate; D-Galactosamine 6-phosphate; UDP-6-sulfoquinovose; UDP-N-acetyl-D-galactosaminuronic acid; GDP-L-gulose; UDP-L-Ara4N; UDP-L-Ara4FN; UDP-L-Ara4O; Undecaprenyl phosphate alpha-L-Ara4FN; Undecaprenyl phosphate alpha-L-Ara4N; alpha-D-Arabinopyranose 1-phosphate; N-Acetylmuramic acid 6-phosphate; GDP-D-arabinopyranose; CDP-4-dehydro-3,6-dideoxy-D-glucose epimer; CDP-ascarylose; UDP-4-keto-rhamnose; N-Acetyl-alpha-D-galactosamine 1-phosphate; UDP-L-arabinofuranose; UDP-2,3-diacetamido-2,3-dideoxy-alpha-D-glucuronate; UDP-2,3-diacetamido-2,3-dideoxy-alpha-D-mannuronate; 1,6-Anhydro-N-acetyl-beta-muramate; UDP-2-acetamido-2,6-dideoxy-beta-L-arabino-hexos-4-ulose; UDP-4-amino-4,6-dideoxy-N-acetyl-beta-L-altrosamine; UDP-2,4-bis(acetamido)-2,4,6-trideoxy-beta-L-altropyranose; 2,4-Bis(acetamido)-2,4,6-trideoxy-beta-L-altropyranose; Pseudaminic acid; CMP-pseudaminic acid; UDP-N,N'-diacetylbacillosamine; UDP-2-acetamido-3-amino-2,3-dideoxy-alpha-D-glucuronate; UDP-2-acetamido-2-deoxy-alpha-D-ribo-hex-3-uluronate; N,N'-Diacetyllegionaminate; CMP-N,N'-diacetyllegionaminate; 2,4-Diacetamido-2,4,6-trideoxy-D-mannopyranose; GDP-4-amino-4,6-dideoxy-alpha-D-mannose; GDP-4-acetamido-4,6-dideoxy-alpha-D-mannose; 3-Deoxy-D-glycero-D-galacto-non-2-ulopyranosonate; N-Acetylmuramic acid alpha-1-phosphate; 3-Deoxy-D-glycero-D-galacto-non-2-ulopyranosonate 9-phosphate; CMP-3-deoxy-D-glycero-D-galacto-non-2-ulopyranosonate; alpha-D-Galactosamine 1-phosphate

## Modules complete in this genome
  UDP-Glc biosynthesis, Glc => UDP-Glc (M00549)
  UDP-GlcNAc biosynthesis, prokaryotes, Fru-6P => UDP-GlcNAc (M00909)
  UDP-MurNAc biosynthesis, Fru-6P => UDP-MurNAc (M00995)
  UDP-Xyl/L-Ara biosynthesis, UDP-Glc => UDP-Xyl => UDP-L-Ala (M00997)
  UDP-Galf biosynthesis, UDP-Glc => UDP-Galf (M01004)
  GDP-Man biosynthesis, Fru-6P => GDP-Man (M01000)

## Related pathways
  Glycolysis / Gluconeogenesis; Pentose and glucuronate interconversions; Fructose and mannose metabolism; Galactose metabolism; Ascorbate and aldarate metabolism; Starch and sucrose metabolism; Lipopolysaccharide biosynthesis; Peptidoglycan biosynthesis
